Organism: Streptomyces noursei. Proteins placed by automatic annotation (unreviewed entries).

Sub-pathway: sulfite from sulfate
Step 1 of 3: sulfate adenylyltransferase (EC 2.7.7.4). Genes: cysD (AOB60_30605, A0A2N8PBK7)
  sulfate + ATP + H(+) = adenosine 5'-phosphosulfate + diphosphate [RHEA:18133]
Step 2 of 3: adenylyl-sulfate kinase (EC 2.7.1.25). Genes: cysC (AOB60_30600, A0A2N8PBK5)
  adenosine 5'-phosphosulfate + ATP = 3'-phosphoadenylyl sulfate + ADP + H(+) [RHEA:24152]

Pathway: hydrogen sulfide biosynthesis (sulfur metabolism) in Streptomyces noursei.
